Tetrahydrofolate interconversion in Botrimarina mediterranea

Class: One-carbon metabolism. Proteins placed by automatic annotation (unreviewed entries).

Member: glycine hydroxymethyltransferase (EC 2.1.2.1). Genes: glyA (Spa11_41840, A0A518KDU7)
  (6R)-5,10-methylene-5,6,7,8-tetrahydrofolate + glycine + H2O = (6S)-5,6,7,8-tetrahydrofolate + L-serine [RHEA:15481]
Member: methylenetetrahydrofolate reductase (NADH) (EC 1.5.1.54); methylenetetrahydrofolate reductase [NAD(P)H] (EC 1.5.1.20). Genes: metF (Spa11_37630, A0A518KCN3)
  (6S)-5-methyl-5,6,7,8-tetrahydrofolate + NAD(+) = (6R)-5,10-methylene-5,6,7,8-tetrahydrofolate + NADH + H(+) [RHEA:19821]
Member: methylenetetrahydrofolate dehydrogenase (NADP(+)) (EC 1.5.1.5); methenyltetrahydrofolate cyclohydrolase (EC 3.5.4.9). Genes: folD (Spa11_10720, A0A518K524)
  (6R)-5,10-methylene-5,6,7,8-tetrahydrofolate + NADP(+) = (6R)-5,10-methenyltetrahydrofolate + NADPH [RHEA:22812]
  (6R)-5,10-methenyltetrahydrofolate + H2O = (6R)-10-formyltetrahydrofolate + H(+) [RHEA:23700]
